Glycolysis in Salegentibacter echinorum

Class: Carbohydrate degradation. Proteins placed by automatic annotation (unreviewed entries).

Sub-pathway: D-glyceraldehyde 3-phosphate and glycerone phosphate from D-glucose
Step 2 of 4: glucose-6-phosphate isomerase (EC 5.3.1.9). Genes: pgi (SAMN05444483_102207, A0A1M5E2H8)
  alpha-D-glucose 6-phosphate = beta-D-fructose 6-phosphate [RHEA:11816]
Step 3 of 4: 6-phosphofructokinase (EC 2.7.1.11). Genes: pfkA (SAMN05444483_10362, A0A1M5F7R3), pfkA (SAMN05444483_10962, A0A1M5J0H5)
  beta-D-fructose 6-phosphate + ATP = beta-D-fructose 1,6-bisphosphate + ADP + H(+) [RHEA:16109]
Step 4 of 4: fructose-bisphosphate aldolase (EC 4.1.2.13). Genes: SAMN05444483_104182 (A0A1M5GIT2)
  beta-D-fructose 1,6-bisphosphate = D-glyceraldehyde 3-phosphate + dihydroxyacetone phosphate [RHEA:14729]

Sub-pathway: D-glyceraldehyde 3-phosphate from glycerone phosphate
Step 1 of 1: triose-phosphate isomerase (EC 5.3.1.1). Genes: tpiA (SAMN05444483_11816, A0A1M5L562)
  D-glyceraldehyde 3-phosphate = dihydroxyacetone phosphate [RHEA:18585]

Sub-pathway: pyruvate from D-glyceraldehyde 3-phosphate
Step 2 of 5: phosphoglycerate kinase (EC 2.7.2.3). Genes: pgk (SAMN05444483_102147, A0A1M5DXD0)
  (2R)-3-phosphoglycerate + ATP = (2R)-3-phospho-glyceroyl phosphate + ADP [RHEA:14801]
Step 3 of 5: phosphoglycerate mutase (2,3-diphosphoglycerate-dependent) (EC 5.4.2.11); phosphoglycerate mutase (2,3-diphosphoglycerate-independent) (EC 5.4.2.12). Genes: gpmI (SAMN05444483_11832, A0A1M5L5K8)
  (2R)-2-phosphoglycerate = (2R)-3-phosphoglycerate [RHEA:15901]
Step 4 of 5: phosphopyruvate hydratase (EC 4.2.1.11). Genes: eno (SAMN05444483_12143, A0A1M5LQN0)
  (2R)-2-phosphoglycerate = phosphoenolpyruvate + H2O [RHEA:10164]
Step 5 of 5: pyruvate kinase (EC 2.7.1.40). Genes: SAMN05444483_10817 (A0A1M5IJZ7)
  pyruvate + ATP = phosphoenolpyruvate + ADP + H(+) [RHEA:18157]
